Path2Models BMID000000141402: Fatty acid elongation
Organism: Burkholderia sp. (strain 383)
25 reactions and 69 genes.
The model assigns no subsystems; reactions are grouped by the KEGG pathway of their KEGG reaction, so a group may be only a fragment of its pathway. Arrows are two-way because the pipeline did not curate directions.

reaction | equation | compartment | EC | gene rule | PMID
butanoyl-CoA:acetyl-CoA C-butanoyltransferase | CoA + 3-oxohexanoyl-CoA <-> acetyl-CoA(4-) + butanoyl-CoA | intracellular | 2.3.1.155, 2.3.1.16, 2.3.1.9 | Bcep18194_A3629 or Bcep18194_A5080 or Bcep18194_A5091 or Bcep18194_A5205 or Bcep18194_A6102 or Bcep18194_B0263 or Bcep18194_B1439 or Bcep18194_C6652 or Bcep18194_C6802 or Bcep18194_C6874 or Bcep18194_C7118 or Bcep18194_C7151 or Bcep18194_C7185 or Bcep18194_C7332 or Bcep18194_A6046 or Bcep18194_B1445 or Bcep18194_B3098 or Bcep18194_C7559 | -
Hexanoyl-CoA:acetyl-CoA C-acyltransferase | CoA + 3-oxooctanoyl-CoA <-> acetyl-CoA(4-) + hexanoyl-CoA | intracellular | 2.3.1.155, 2.3.1.16, 2.3.1.9 | Bcep18194_A6046 or Bcep18194_B1445 or Bcep18194_B3098 or Bcep18194_C7559 | -
Octanoyl-CoA:acetyl-CoA C-acyltransferase | CoA + 3-oxodecanoyl-CoA <-> acetyl-CoA(4-) + octanoyl-CoA(4-) | intracellular | 2.3.1.155, 2.3.1.16, 2.3.1.9 | Bcep18194_A6046 or Bcep18194_B1445 or Bcep18194_B3098 or Bcep18194_C7559 | -
Decanoyl-CoA:acetyl-CoA C-acyltransferase | CoA + 3-oxolauroyl-CoA <-> acetyl-CoA(4-) + decanoyl-CoA | intracellular | 2.3.1.155, 2.3.1.16, 2.3.1.9 | Bcep18194_A6046 or Bcep18194_B1445 or Bcep18194_B3098 or Bcep18194_C7559 | -
Lauroyl-CoA:acetyl-CoA C-acyltransferase | CoA + 3-oxotetradecanoyl-CoA <-> acetyl-CoA(4-) + lauroyl-CoA(4-) | intracellular | 2.3.1.155, 2.3.1.16, 2.3.1.9 | Bcep18194_A6046 or Bcep18194_B1445 or Bcep18194_B3098 or Bcep18194_C7559 | -
myristoyl-CoA:acetylCoA C-myristoyltransferase | CoA + 3-oxopalmitoyl-CoA(4-) <-> acetyl-CoA(4-) + myristoyl-CoA(4-) | intracellular | 2.3.1.155, 2.3.1.16, 2.3.1.9 | Bcep18194_A6046 or Bcep18194_B1445 or Bcep18194_B3098 or Bcep18194_C7559 | -
trans-Tetradec-2-enoyl-CoA reductase | H(+) + NADPH + trans-tetradec-2-enoyl-CoA <-> myristoyl-CoA(4-) + NADP(+) | intracellular | 1.3.1.38, 1.3.1.8 | Bcep18194_B1442 or Bcep18194_B1805 or Bcep18194_B3035 or Bcep18194_C6743 or Bcep18194_C6744 or Bcep18194_C7184 or Bcep18194_C7425 | -
hexadecanoyl-CoA:NADP+ trans-2-oxidoreductase | H(+) + (E)-hexadec-2-enoyl-CoA + NADPH <-> NADP(+) + palmitoyl-CoA | intracellular | 1.3.1.38, 1.3.1.8 | Bcep18194_B1442 or Bcep18194_B1805 or Bcep18194_B3035 or Bcep18194_C6743 or Bcep18194_C6744 or Bcep18194_C7184 or Bcep18194_C7425 | -
trans-Dodec-2-enoyl-CoA reductase | H(+) + NADPH + trans-dodec-2-enoyl-CoA(4-) <-> lauroyl-CoA(4-) + NADP(+) | intracellular | 1.3.1.38, 1.3.1.8 | Bcep18194_B1442 or Bcep18194_B1805 or Bcep18194_B3035 or Bcep18194_C6743 or Bcep18194_C6744 or Bcep18194_C7184 or Bcep18194_C7425 | -
trans-Dec-2-enoyl-CoA reductase | H(+) + trans-dec-2-enoyl-CoA + NADPH <-> decanoyl-CoA + NADP(+) | intracellular | 1.3.1.38, 1.3.1.8 | Bcep18194_B1442 or Bcep18194_B1805 or Bcep18194_B3035 or Bcep18194_C6743 or Bcep18194_C6744 or Bcep18194_C7184 or Bcep18194_C7425 | -
trans-Oct-2-enoyl-CoA reductase | H(+) + NADPH + trans-oct-2-enoyl-CoA <-> octanoyl-CoA(4-) + NADP(+) | intracellular | 1.3.1.38, 1.3.1.8 | Bcep18194_B1442 or Bcep18194_B1805 or Bcep18194_B3035 or Bcep18194_C6743 or Bcep18194_C6744 or Bcep18194_C7184 or Bcep18194_C7425 | -
trans-Hex-2-enoyl-CoA reductase | H(+) + NADPH + trans-hex-2-enoyl-CoA <-> NADP(+) + hexanoyl-CoA | intracellular | 1.3.1.38, 1.3.1.8 | Bcep18194_A4177 or Bcep18194_B1438 or Bcep18194_B1442 or Bcep18194_B1754 or Bcep18194_B1805 or Bcep18194_B3035 or Bcep18194_C6743 or Bcep18194_C6744 or Bcep18194_C6872 or Bcep18194_C7184 or Bcep18194_C7425 or Bcep18194_C7492 | -
Palmitoyl-CoA hydrolase | H2O + palmitoyl-CoA <-> H(+) + palmitate + CoA | intracellular | 3.1.2.2, 3.1.2.22 | Bcep18194_A6042 or Bcep18194_C7119 or Bcep18194_A5220 or Bcep18194_A3633 or Bcep18194_A4674 or Bcep18194_C6739 or Bcep18194_C6801 or Bcep18194_C6813 | -
(S)-hydroxyhexanoyl-CoA:NAD+ oxidoreductase | H(+) + NADH(2-) + 3-oxohexanoyl-CoA <-> (S)-3-hydroxyhexanoyl-CoA + NAD(+) | intracellular | 1.1.1.211, 1.1.1.35 | Bcep18194_A5207 or Bcep18194_A6047 or Bcep18194_A6221 or Bcep18194_C7186 | -
(S)-Hydroxyhexanoyl-CoA hydro-lyase | H2O + trans-hex-2-enoyl-CoA <-> (S)-3-hydroxyhexanoyl-CoA | intracellular | 4.2.1.-, 4.2.1.17, 4.2.1.74 | Bcep18194_A3631 or Bcep18194_A6254 or Bcep18194_B1434 or Bcep18194_B1436 or Bcep18194_C7116 or Bcep18194_C7186 | -
(S)-hydroxyoctanoyl-CoA:NAD+ oxidoreductase | H(+) + NADH(2-) + 3-oxooctanoyl-CoA <-> (S)-3-hydroxyoctanoyl-CoA + NAD(+) | intracellular | 1.1.1.211, 1.1.1.35 | Bcep18194_A5207 or Bcep18194_A6047 or Bcep18194_A6221 or Bcep18194_C7186 | -
(S)-Hydroxyoctanoyl-CoA hydro-lyase | H2O + trans-oct-2-enoyl-CoA <-> (S)-3-hydroxyoctanoyl-CoA | intracellular | 4.2.1.17, 4.2.1.74 | Bcep18194_A3631 or Bcep18194_A6254 or Bcep18194_B1434 or Bcep18194_B1436 or Bcep18194_C7116 or Bcep18194_C7186 | -
(S)-hydroxydecanoyl-CoA:NAD+ oxidoreductase | H(+) + NADH(2-) + 3-oxodecanoyl-CoA <-> (S)-3-hydroxydecanoyl-CoA + NAD(+) | intracellular | 1.1.1.211, 1.1.1.35 | Bcep18194_A5207 or Bcep18194_A6047 or Bcep18194_A6221 or Bcep18194_C7186 | -
(S)-Hydroxydecanoyl-CoA hydro-lyase | H2O + trans-dec-2-enoyl-CoA <-> (S)-3-hydroxydecanoyl-CoA | intracellular | 4.2.1.17, 4.2.1.74 | Bcep18194_A3631 or Bcep18194_A6254 or Bcep18194_B1434 or Bcep18194_B1436 or Bcep18194_C7116 or Bcep18194_C7186 or MetaCyc_GHLS_3463_MONOMER or MetaCyc_GHLS_3562_MONOMER or MetaCyc_GHLS_3564_MONOMER or MetaCyc_GHLS_3843_MONOMER or MetaCyc_GHLS_4137_MONOMER or MetaCyc_GHLS_4138_MONOMER or MetaCyc_GHLS_4738_MONOMER or MetaCyc_GHLS_4853_MONOMER or MetaCyc_GHLS_4855_MONOMER or MetaCyc_GHLS_5385_MONOMER or MetaCyc_GHLS_5993_MONOMER or MetaCyc_GHLS_463_MONOMER or MetaCyc_GHLS_466_MONOMER or MetaCyc_GHLS_1565_MONOMER or MetaCyc_GHLS_2438_MONOMER or MetaCyc_GHLS_2933_MONOMER or MetaCyc_GHLS_3143_MONOMER or MetaCyc_GHLS_6822_MONOMER or MetaCyc_GHLS_6825_MONOMER or MetaCyc_GHLS_7200_MONOMER or MetaCyc_GHLS_7212_MONOMER or MetaCyc_GHLS_7364_MONOMER | -
(S)-3-hydroxydodecanoyl-CoA:NAD+ oxidoreductase | H(+) + NADH(2-) + 3-oxolauroyl-CoA <-> (S)-3-hydroxylauroyl-CoA + NAD(+) | intracellular | 1.1.1.211, 1.1.1.35 | Bcep18194_A5207 or Bcep18194_A6047 or Bcep18194_A6221 or Bcep18194_C7186 | -
(S)-3-Hydroxydodecanoyl-CoA hydro-lyase | H2O + trans-dodec-2-enoyl-CoA(4-) <-> (S)-3-hydroxylauroyl-CoA | intracellular | 4.2.1.17, 4.2.1.74 | Bcep18194_A3631 or Bcep18194_A6254 or Bcep18194_B1434 or Bcep18194_B1436 or Bcep18194_C7116 or Bcep18194_C7186 | -
(S)-3-Hydroxytetradecanoyl-CoA:NAD+ oxidoreductase | H(+) + NADH(2-) + 3-oxotetradecanoyl-CoA <-> (S)-3-hydroxytetradecanoyl-CoA + NAD(+) | intracellular | 1.1.1.211, 1.1.1.35 | Bcep18194_A5207 or Bcep18194_A6047 or Bcep18194_A6221 or Bcep18194_C7186 | -
(S)-3-Hydroxytetradecanoyl-CoA hydro-lyase | H2O + trans-tetradec-2-enoyl-CoA <-> (S)-3-hydroxytetradecanoyl-CoA | intracellular | 4.2.1.17, 4.2.1.74 | Bcep18194_A3631 or Bcep18194_A6254 or Bcep18194_B1434 or Bcep18194_B1436 or Bcep18194_C7116 or Bcep18194_C7186 | -
(S)-3-Hydroxyhexadecanoyl-CoA:NAD+ oxidoreductase | H(+) + NADH(2-) + 3-oxopalmitoyl-CoA(4-) <-> NAD(+) + (S)-3-hydroxypalmitoyl-CoA | intracellular | 1.1.1.211, 1.1.1.35 | Bcep18194_A5207 or Bcep18194_A6047 or Bcep18194_A6221 or Bcep18194_C7186 | -
(S)-3-Hydroxyhexadecanoyl-CoA hydro-lyase | H2O + (E)-hexadec-2-enoyl-CoA <-> (S)-3-hydroxypalmitoyl-CoA | intracellular | 4.2.1.17, 4.2.1.74 | Bcep18194_A3631 or Bcep18194_A6254 or Bcep18194_B1434 or Bcep18194_B1436 or Bcep18194_C7116 or Bcep18194_C7186 | -

Genes: Bcep18194_A3629, Bcep18194_A5080, Bcep18194_A5091, Bcep18194_A5205, Bcep18194_A6102, Bcep18194_B0263, Bcep18194_B1439, Bcep18194_C6652, Bcep18194_C6802, Bcep18194_C6874, Bcep18194_C7118, Bcep18194_C7151, Bcep18194_C7185, Bcep18194_C7332, Bcep18194_A6046, Bcep18194_B1445, Bcep18194_B3098, Bcep18194_C7559, Bcep18194_A5207, Bcep18194_A6047, Bcep18194_A6221, Bcep18194_C7186, Bcep18194_A3631, Bcep18194_A6254, Bcep18194_B1434, Bcep18194_B1436, Bcep18194_C7116, MetaCyc_GHLS_3463_MONOMER, MetaCyc_GHLS_3562_MONOMER, MetaCyc_GHLS_3564_MONOMER, MetaCyc_GHLS_3843_MONOMER, MetaCyc_GHLS_4137_MONOMER, MetaCyc_GHLS_4138_MONOMER, MetaCyc_GHLS_4738_MONOMER, MetaCyc_GHLS_4853_MONOMER, MetaCyc_GHLS_4855_MONOMER, MetaCyc_GHLS_5385_MONOMER, MetaCyc_GHLS_5993_MONOMER, MetaCyc_GHLS_463_MONOMER, MetaCyc_GHLS_466_MONOMER, MetaCyc_GHLS_1565_MONOMER, MetaCyc_GHLS_2438_MONOMER, MetaCyc_GHLS_2933_MONOMER, MetaCyc_GHLS_3143_MONOMER, MetaCyc_GHLS_6822_MONOMER, MetaCyc_GHLS_6825_MONOMER, MetaCyc_GHLS_7200_MONOMER, MetaCyc_GHLS_7212_MONOMER, MetaCyc_GHLS_7364_MONOMER, Bcep18194_A6042, Bcep18194_C7119, Bcep18194_A5220, Bcep18194_A3633, Bcep18194_A4674, Bcep18194_C6739, Bcep18194_C6801, Bcep18194_C6813, Bcep18194_B1442, Bcep18194_B1805, Bcep18194_B3035, Bcep18194_C6743, Bcep18194_C6744, Bcep18194_C7184, Bcep18194_C7425, Bcep18194_A4177, Bcep18194_B1438, Bcep18194_B1754, Bcep18194_C6872, Bcep18194_C7492